A KEGG organism pathway
Organism: Tachysurus fulvidraco (yellow catfish) (Eukaryotes > Animals > Fishes > Siluriformes)
Derived from the reference map by orthology, which does not show that the pathway is active here.

## Reaction sequence 1
1. 1-Phosphatidyl-D-myo-inositol => 1-Phosphatidyl-1D-myo-inositol 4-phosphate. ATP + 1-Phosphatidyl-D-myo-inositol <=> ADP + 1-Phosphatidyl-1D-myo-inositol 4-phosphate (R03361, EC 2.7.1.67). Catalysed by phosphatidylinositol 4-kinase A: pi4kaa (113638424); phosphatidylinositol 4-kinase type 2: pi4k2a (113636393), pi4k2b (113649148); phosphatidylinositol 4-kinase B: pi4kb (113644622).
2. 1-Phosphatidyl-1D-myo-inositol 4-phosphate => 1-Phosphatidyl-D-myo-inositol 4,5-bisphosphate. ATP + 1-Phosphatidyl-1D-myo-inositol 4-phosphate <=> ADP + 1-Phosphatidyl-D-myo-inositol 4,5-bisphosphate (R03469, EC 2.7.1.68). Catalysed by 1-phosphatidylinositol-4-phosphate 5-kinase: pip5k1bb (113634299), pip5k1aa (113641338), pip5k1ab (113644452), pip5k1cb (113645246), pip5k1ba (113653085), pip5k1ca (113657864); phosphatidylinositol-4-phosphate 5-kinase-like protein 1: pip5kl1 (113637246).
3. 1-Phosphatidyl-D-myo-inositol 4,5-bisphosphate => D-myo-Inositol 1,4,5-trisphosphate. 1-Phosphatidyl-D-myo-inositol 4,5-bisphosphate + H2O <=> D-myo-Inositol 1,4,5-trisphosphate + 1,2-Diacyl-sn-glycerol (R03435, EC 3.1.4.11). Catalysed by phosphatidylinositol phospholipase C, gamma-1: plcg1 (113651828); phosphatidylinositol phospholipase C, delta: plcd1b (113640377), plcd4a (113651879), plcd3a (113652161), plcd4b (113654161), plcd1a (113660920), plcd3b (113662692); phosphatidylinositol phospholipase C, beta: plcb3 (113640335), 113644350, plcb1l (113644351), plcb2 (113659355), plcb4a (113659633), 113659779; phosphatidylinositol phospholipase C, gamma-2: plcg2 (113652640); phosphatidylinositol phospholipase C, epsilon: plce1 (113653556); phosphatidylinositol phospholipase C, eta: plch1 (113652704), plch2a (113656137).
4. D-myo-Inositol 1,4,5-trisphosphate => 1D-myo-Inositol 1,3,4,5-tetrakisphosphate. ATP + D-myo-Inositol 1,4,5-trisphosphate <=> ADP + 1D-myo-Inositol 1,3,4,5-tetrakisphosphate (R03433, EC 2.7.1.127). Catalysed by 1D-myo-inositol-triphosphate 3-kinase: itpkb (113637393), itpkca (113638689), itpkcb (113652273), itpka (113659464).

## Reaction sequence 2
1. 1D-myo-Inositol 1,3,4,5-tetrakisphosphate => 1D-myo-Inositol 1,3,4-trisphosphate. 1D-myo-Inositol 1,3,4,5-tetrakisphosphate + H2O <=> 1D-myo-Inositol 1,3,4-trisphosphate + Orthophosphate (R03430, EC 3.1.3.56). Catalysed by inositol polyphosphate 5-phosphatase INPP5A: inpp5l (113656046), inpp5a (113660971); inositol polyphosphate 5-phosphatase INPP5J/K: inpp5jb (113642303), inpp5ka (113645307), inpp5kb (113647012), inpp5ja (113661305).
2. 1D-myo-Inositol 1,3,4-trisphosphate => D-myo-Inositol 3,4-bisphosphate. 1D-myo-Inositol 1,3,4-trisphosphate + H2O <=> D-myo-Inositol 3,4-bisphosphate + Orthophosphate (R03427, EC 3.1.3.57). Catalysed by inositol polyphosphate 1-phosphatase: inpp1 (113656547).
3. D-myo-Inositol 3,4-bisphosphate => 1D-myo-Inositol 3-phosphate. D-myo-Inositol 3,4-bisphosphate + H2O <=> 1D-myo-Inositol 3-phosphate + Orthophosphate (R04372, EC 3.1.3.66). Catalysed by inositol polyphosphate-4-phosphatase: inpp4ab (113634462), inpp4b (113642428), inpp4aa (113654586).
4. 1D-myo-Inositol 3-phosphate => myo-Inositol. 1D-myo-Inositol 3-phosphate + H2O <=> myo-Inositol + Orthophosphate (R01187, EC 3.1.3.25). Catalysed by myo-inositol-1(or 4)-monophosphatase: impa1 (113640274), impa2 (113644884).

## Reaction sequence 3
1. 1D-myo-Inositol 1,3,4-trisphosphate => 1D-myo-Inositol 1,3,4,6-tetrakisphosphate. ATP + 1D-myo-Inositol 1,3,4-trisphosphate <=> ADP + 1D-myo-Inositol 1,3,4,6-tetrakisphosphate (R03429, EC 2.7.1.159). Catalysed by inositol-1,3,4-trisphosphate 5/6-kinase / inositol-tetrakisphosphate 1-kinase: 113637823, itpk1a (113643345), itpk1b (113659458).
2. 1D-myo-Inositol 1,3,4,6-tetrakisphosphate => 1D-myo-Inositol 1,3,4,5,6-pentakisphosphate. ATP + 1D-myo-Inositol 1,3,4,6-tetrakisphosphate <=> ADP + 1D-myo-Inositol 1,3,4,5,6-pentakisphosphate (R03478, EC 2.7.1.140). Catalysed by inositol-polyphosphate multikinase: ipmka (113639738), ipmkb (113649376).
3. 1D-myo-Inositol 1,3,4,5,6-pentakisphosphate => Phytic acid. Phytic acid + ADP <=> 1D-myo-Inositol 1,3,4,5,6-pentakisphosphate + ATP (R05202, EC 2.7.1.158). Catalysed by inositol-pentakisphosphate 2-kinase: ippk (113639108).

## Further reactions
- 1-Phosphatidyl-D-myo-inositol => Inositol 1-phosphate. 1-Phosphatidyl-D-myo-inositol + H2O <=> Inositol 1-phosphate + 1,2-Diacyl-sn-glycerol (R03332, EC 3.1.4.11, 4.6.1.13). Catalysed by phosphatidylinositol phospholipase C, gamma-1: plcg1; 1-phosphatidylinositol phosphodiesterase: 113649740; phosphatidylinositol phospholipase C, delta: plcd1b, plcd4a, plcd3a, plcd4b, plcd1a, plcd3b; phosphatidylinositol phospholipase C, beta: plcb3, 113644350, plcb1l, plcb2, plcb4a, 113659779; phosphatidylinositol phospholipase C, gamma-2: plcg2; phosphatidylinositol phospholipase C, epsilon: plce1; phosphatidylinositol phospholipase C, eta: plch1, plch2a.
- Inositol 1-phosphate => myo-Inositol. Inositol 1-phosphate + H2O <=> myo-Inositol + Orthophosphate (R01185, EC 3.1.3.25). Catalysed by myo-inositol-1(or 4)-monophosphatase: impa1, impa2.
- 3-Oxopropanoate => Acetyl-CoA. 3-Oxopropanoate + CoA + NAD+ <=> Acetyl-CoA + CO2 + NADH + H+ (R00705, EC 1.2.1.18, 1.2.1.27). Catalysed by malonate-semialdehyde dehydrogenase (acetylating) / methylmalonate-semialdehyde dehydrogenase: aldh6a1 (113659326).
- 3-Oxopropanoate => Acetyl-CoA. 3-Oxopropanoate + CoA + NADP+ <=> Acetyl-CoA + CO2 + NADPH + H+ (R00706, EC 1.2.1.18). Catalysed by malonate-semialdehyde dehydrogenase (acetylating) / methylmalonate-semialdehyde dehydrogenase: aldh6a1.
- Glycerone phosphate => D-Glyceraldehyde 3-phosphate. D-Glyceraldehyde 3-phosphate <=> Glycerone phosphate (R01015, EC 5.3.1.1). Catalysed by triosephosphate isomerase (TIM): tpi1b (113643743).
- myo-Inositol => D-Glucuronate. myo-Inositol + Oxygen <=> D-Glucuronate + H2O (R01184, EC 1.13.99.1). Catalysed by inositol oxygenase: miox (113657288).
- myo-Inositol => 1-Phosphatidyl-D-myo-inositol. CDP-diacylglycerol + myo-Inositol <=> CMP + 1-Phosphatidyl-D-myo-inositol (R01802, EC 2.7.8.11). Catalysed by CDP-diacylglycerol--inositol 3-phosphatidyltransferase: cdipt (113639497).
- 1-Phosphatidyl-D-myo-inositol => 1-Phosphatidyl-1D-myo-inositol 3-phosphate. ATP + 1-Phosphatidyl-D-myo-inositol <=> ADP + 1-Phosphatidyl-1D-myo-inositol 3-phosphate (R03362, EC 2.7.1.137, 2.7.1.154). Catalysed by phosphatidylinositol 3-kinase: pik3c3 (113663109); phosphatidylinositol-4-phosphate 3-kinase: pik3c2b (113641530), pik3c2a (113660927).
- 1-Phosphatidyl-1D-myo-inositol 3-phosphate => 1-Phosphatidyl-D-myo-inositol. 1-Phosphatidyl-1D-myo-inositol 3-phosphate + H2O <=> 1-Phosphatidyl-D-myo-inositol + Orthophosphate (R03363, EC 3.1.3.64, 3.1.3.67). Catalysed by myotubularin: mtm1 (113635125); phosphatidylinositol-3,4,5-trisphosphate 3-phosphatase and dual-specificity protein phosphatase PTEN: ptenb (113637192), ptena (113662053).
- Phosphatidylinositol-3,4,5-trisphosphate => 1-Phosphatidyl-D-myo-inositol 4,5-bisphosphate. Phosphatidylinositol-3,4,5-trisphosphate + H2O <=> 1-Phosphatidyl-D-myo-inositol 4,5-bisphosphate + Orthophosphate (R04513, EC 3.1.3.67). Catalysed by phosphatidylinositol-3,4,5-trisphosphate 3-phosphatase and dual-specificity protein phosphatase PTEN: ptenb, ptena.
- 1-Phosphatidyl-D-myo-inositol 4,5-bisphosphate => 1-Phosphatidyl-1D-myo-inositol 4-phosphate. 1-Phosphatidyl-D-myo-inositol 4,5-bisphosphate + H2O <=> 1-Phosphatidyl-1D-myo-inositol 4-phosphate + Orthophosphate (R04404, EC 3.1.3.36). Catalysed by inositol polyphosphate 5-phosphatase INPP5B/F: ocrl (113635844), inpp5b (113644240); inositol polyphosphate 5-phosphatase INPP5E: inpp5e (113637600); synaptojanin: synj1 (113637446).
- 1-Phosphatidyl-1D-myo-inositol 4-phosphate => 1-Phosphatidyl-1D-myo-inositol 3,4-bisphosphate. ATP + 1-Phosphatidyl-1D-myo-inositol 4-phosphate <=> ADP + 1-Phosphatidyl-1D-myo-inositol 3,4-bisphosphate (R05795, EC 2.7.1.154). Catalysed by phosphatidylinositol-4-phosphate 3-kinase: pik3c2b, pik3c2a.
- 1-Phosphatidyl-1D-myo-inositol 3,4-bisphosphate => 1-Phosphatidyl-1D-myo-inositol 3-phosphate. 1-Phosphatidyl-1D-myo-inositol 3,4-bisphosphate + H2O <=> 1-Phosphatidyl-1D-myo-inositol 3-phosphate + Orthophosphate (R07299, EC 3.1.3.66). Catalysed by inositol polyphosphate-4-phosphatase: inpp4ab, inpp4b, inpp4aa.
- 1-Phosphatidyl-1D-myo-inositol 3-phosphate => 1-Phosphatidyl-1D-myo-inositol 3,5-bisphosphate. ATP + 1-Phosphatidyl-1D-myo-inositol 3-phosphate <=> ADP + 1-Phosphatidyl-1D-myo-inositol 3,5-bisphosphate (R05802, EC 2.7.1.150). Catalysed by 1-phosphatidylinositol-3-phosphate 5-kinase: pikfyve (113655456).
- 1-Phosphatidyl-1D-myo-inositol 3,5-bisphosphate => 1-Phosphatidyl-1D-myo-inositol 5-phosphate. 1-Phosphatidyl-1D-myo-inositol 3,5-bisphosphate + H2O <=> 1-Phosphatidyl-1D-myo-inositol 5-phosphate + Orthophosphate (R10928, EC 3.1.3.95). Catalysed by myotubularin: mtm1; myotubularin-related protein 1/2: mtmr1a (113635122), mtmr1b (113638684), mtmr2 (113643873); myotubularin-related protein 3/4: mtmr4 (113634136), 113637251, mtmr3 (113656120); myotubularin-related protein 6/7/8: mtmr7b (113635407), mtmr7a (113635614), mtmr6 (113646368), mtmr8 (113658402); myotubularin-related protein 14: mtmr14 (113642867).
- 1-Phosphatidyl-1D-myo-inositol 5-phosphate => 1-Phosphatidyl-D-myo-inositol 4,5-bisphosphate. ATP + 1-Phosphatidyl-1D-myo-inositol 5-phosphate <=> ADP + 1-Phosphatidyl-D-myo-inositol 4,5-bisphosphate (R05803, EC 2.7.1.149). Catalysed by 1-phosphatidylinositol-5-phosphate 4-kinase: pip4k2ab (113640301), pip4k2ca (113641830), pip4k2aa (113660341), pip4k2cb (113661986).
- 1-Phosphatidyl-D-myo-inositol 4,5-bisphosphate => Phosphatidylinositol-3,4,5-trisphosphate. ATP + 1-Phosphatidyl-D-myo-inositol 4,5-bisphosphate <=> ADP + Phosphatidylinositol-3,4,5-trisphosphate (R04545, EC 2.7.1.153). Catalysed by phosphatidylinositol-4,5-bisphosphate 3-kinase catalytic subunit alpha/beta/delta: pik3cb (113637301), zgc:158659 (113653046), pik3ca (113657753), pik3cd (113658190); phosphatidylinositol-4,5-bisphosphate 3-kinase catalytic subunit gamma: pik3cg (113645410), si:rp71-17i16.5 (113658082).
- Phosphatidylinositol-3,4,5-trisphosphate => 1-Phosphatidyl-1D-myo-inositol 3,4-bisphosphate. Phosphatidylinositol-3,4,5-trisphosphate + H2O <=> 1-Phosphatidyl-1D-myo-inositol 3,4-bisphosphate + Orthophosphate (R09827, EC 3.1.3.36, 3.1.3.86). Catalysed by inositol polyphosphate 5-phosphatase INPP5B/F: ocrl, inpp5b; phosphatidylinositol-3,4,5-trisphosphate 5-phosphatase 1: inpp5d (113643071); phosphatidylinositol-3,4,5-trisphosphate 5-phosphatase 2: inppl1b (113636088), inppl1a (113637866); inositol polyphosphate 5-phosphatase INPP5E: inpp5e; synaptojanin: synj1.
- 1-Phosphatidyl-1D-myo-inositol 3,5-bisphosphate => 1-Phosphatidyl-1D-myo-inositol 3-phosphate. 1-Phosphatidyl-1D-myo-inositol 3,5-bisphosphate + H2O <=> 1-Phosphatidyl-1D-myo-inositol 3-phosphate + Orthophosphate (R12124, EC 3.1.3.-). Catalysed by phosphatidylinositol 3,5-bisphosphate 5-phosphatase: fig4a (113662386).
- 1-Phosphatidyl-1D-myo-inositol 4-phosphate => 1-Phosphatidyl-D-myo-inositol. 1-Phosphatidyl-1D-myo-inositol 4-phosphate + H2O <=> 1-Phosphatidyl-D-myo-inositol + Orthophosphate (R11680, EC 3.1.3.-). Catalysed by phosphatidylinositol 4-phosphatase: sacm1lb (113634361), sacm1la (113634709); phosphatidylinositol 4-phosphatase: inpp5f (113636282).
- D-myo-Inositol 1,4,5-trisphosphate => 1D-myo-Inositol 1,4-bisphosphate. D-myo-Inositol 1,4,5-trisphosphate + H2O <=> 1D-myo-Inositol 1,4-bisphosphate + Orthophosphate (R03394, EC 3.1.3.56). Catalysed by inositol polyphosphate 5-phosphatase INPP5A: inpp5l, inpp5a; inositol polyphosphate 5-phosphatase INPP5J/K: inpp5jb, inpp5ka, inpp5kb, inpp5ja.
- 1D-myo-Inositol 1,4-bisphosphate => myo-Inositol 4-phosphate. 1D-myo-Inositol 1,4-bisphosphate + H2O <=> myo-Inositol 4-phosphate + Orthophosphate (R03393, EC 3.1.3.57). Catalysed by inositol polyphosphate 1-phosphatase: inpp1.
- myo-Inositol 4-phosphate => myo-Inositol. myo-Inositol 4-phosphate + H2O <=> myo-Inositol + Orthophosphate (R01186, EC 3.1.3.25). Catalysed by myo-inositol-1(or 4)-monophosphatase: impa1, impa2.
- D-myo-Inositol 1,4,5-trisphosphate => 1D-myo-Inositol 1,4,5,6-tetrakisphosphate. ATP + D-myo-Inositol 1,4,5-trisphosphate <=> ADP + 1D-myo-Inositol 1,4,5,6-tetrakisphosphate (R05800, EC 2.7.1.151). Catalysed by inositol-polyphosphate multikinase: ipmka, ipmkb.
- 1D-myo-Inositol 1,4,5,6-tetrakisphosphate => 1D-myo-Inositol 1,3,4,5,6-pentakisphosphate. ATP + 1D-myo-Inositol 1,4,5,6-tetrakisphosphate <=> ADP + 1D-myo-Inositol 1,3,4,5,6-pentakisphosphate (R05801, EC 2.7.1.151). Catalysed by inositol-polyphosphate multikinase: ipmka, ipmkb.
- 1D-myo-Inositol 1,3,4,5-tetrakisphosphate => D-myo-Inositol 1,4,5-trisphosphate. 1D-myo-Inositol 1,3,4,5-tetrakisphosphate + H2O <=> D-myo-Inositol 1,4,5-trisphosphate + Orthophosphate (R03434, EC 3.1.3.62). Catalysed by multiple inositol-polyphosphate phosphatase / 2,3-bisphosphoglycerate 3-phosphatase: minpp1b (113637213), 113662050.
- 1D-myo-Inositol 1,3,4-trisphosphate => 1D-myo-Inositol 1,3,4,5-tetrakisphosphate. ATP + 1D-myo-Inositol 1,3,4-trisphosphate <=> ADP + 1D-myo-Inositol 1,3,4,5-tetrakisphosphate (R03428, EC 2.7.1.159). Catalysed by inositol-1,3,4-trisphosphate 5/6-kinase / inositol-tetrakisphosphate 1-kinase: 113637823, itpk1a, itpk1b.
- Phytic acid => 1-Diphosinositol pentakisphosphate. ATP + Phytic acid <=> ADP + 1-Diphosinositol pentakisphosphate (R05799, EC 2.7.4.24). Catalysed by inositol-hexakisphosphate/diphosphoinositol-pentakisphosphate 1-kinase: ppip5k1b (113636160), ppip5k1a (113636749), ppip5k2 (113639270).
- 1-Diphosinositol pentakisphosphate => 1D-myo-Inositol 1,5-bis(diphosphate) 2,3,4,6-tetrakisphosphate. ATP + 1-Diphosinositol pentakisphosphate <=> ADP + 1D-myo-Inositol 1,5-bis(diphosphate) 2,3,4,6-tetrakisphosphate (R10548, EC 2.7.4.21). Catalysed by inositol-hexakisphosphate 5-kinase: ip6k2b (113640743), ip6k2a (113642879), ip6k1 (113656443).
- Phytic acid => 5-PP-InsP5. ATP + Phytic acid <=> ADP + 5-PP-InsP5 (R09087, EC 2.7.4.21). Catalysed by inositol-hexakisphosphate 5-kinase: ip6k2b, ip6k2a, ip6k1.
- 5-PP-InsP5 => 1D-myo-Inositol 1,5-bis(diphosphate) 2,3,4,6-tetrakisphosphate. ATP + 5-PP-InsP5 <=> ADP + 1D-myo-Inositol 1,5-bis(diphosphate) 2,3,4,6-tetrakisphosphate (R08964, EC 2.7.4.24). Catalysed by inositol-hexakisphosphate/diphosphoinositol-pentakisphosphate 1-kinase: ppip5k1b, ppip5k1a, ppip5k2.
- D-myo-Inositol 1,3-bisphosphate => Inositol 1-phosphate. D-myo-Inositol 1,3-bisphosphate + H2O <=> Inositol 1-phosphate + Orthophosphate (R03330, EC 3.1.3.64). Catalysed by myotubularin: mtm1.
- 1D-myo-Inositol 3,4,5,6-tetrakisphosphate <=> 1D-myo-Inositol 1,3,4,5,6-pentakisphosphate. ATP + 1D-myo-Inositol 3,4,5,6-tetrakisphosphate <=> ADP + 1D-myo-Inositol 1,3,4,5,6-pentakisphosphate (R03479, EC 2.7.1.134). Catalysed by inositol-1,3,4-trisphosphate 5/6-kinase / inositol-tetrakisphosphate 1-kinase: 113637823, itpk1a, itpk1b.
- D-Glucose 6-phosphate <=> 1D-myo-Inositol 3-phosphate (R07324, EC 5.5.1.4). Catalysed by myo-inositol-1-phosphate synthase: 113645090.

This pathway is Inositol phosphate metabolism - Tachysurus fulvidraco (yellow catfish).
KEGG pathway tfd00562
Class: Metabolism > Carbohydrate metabolism

## Modules complete in this genome
- Inositol phosphate metabolism, PI=> PIP2 => Ins(1,4,5)P3 => Ins(1,3,4,5)P4 (M00130)
- Inositol phosphate metabolism, Ins(1,3,4,5)P4 => Ins(1,3,4)P3 => myo-inositol (M00131)
- Inositol phosphate metabolism, Ins(1,3,4)P3 => phytate (M00132)
